Molybdopterin biosynthesis in Otariodibacter oris Baika1

Genome GCF_009684715.1 (Gammaproteobacteria); 12 of 12 orthologous groups present.

- ModA, ABC-type molybdate transport system, periplasmic component (COG0725): A6A10_RS03450 (WP_121121956.1, 253 aa)
- ModB, ABC-type molybdate transport system, permease component (COG4149): A6A10_RS03445 (WP_121121958.1, 231 aa)
- ModC, ABC-type molybdate transport system, ATPase component (COG4148): A6A10_RS03440 (WP_121121960.1, 351 aa)
- MoaA, GTP 3',8-cyclase MoaA (COG2896; EC 4.1.99.22): A6A10_RS04835 (WP_121122268.1, 340 aa)
- MoaC, Molybdenum cofactor biosynthesis enzyme MoaC (COG0315; EC 4.6.1.17): A6A10_RS04830 (WP_121121428.1, 157 aa)
- MoaE, Molybdopterin synthase catalytic subunit MoaE (COG0314; EC 2.8.1.12): A6A10_RS04810 (WP_121121434.1, 150 aa)
- MoaD, Molybdopterin synthase sulfur carrier subunit MoaD (COG1977; EC 2.8.1.12): A6A10_RS04815 (WP_121121432.1, 81 aa)
- MobA, Molybdopterin-guanine dinucleotide biosynthesis protein A (COG0746; EC 2.7.7.77): A6A10_RS01755 (WP_121124232.1, 363 aa)
- MobB, Molybdopterin-guanine dinucleotide biosynthesis adapter protein (COG1763): A6A10_RS01755 (WP_121124232.1, 363 aa)
- ThiF, Molybdopterin biosynthesis adenylyltransferase (COG0476; EC 2.7.7.80): A6A10_RS00255 (WP_121122877.1, 250 aa), A6A10_RS05125 (WP_121121328.1, 248 aa)
- MoeA, Molybdopterin Mo-transferase (COG0303; EC 2.10.1.1): A6A10_RS05940 (WP_121121013.1, 409 aa)
- MoaB, Molybdopterin adenylyltransferase MoaB/MogA (COG0521; EC 2.7.7.75): A6A10_RS00550 (WP_121122989.1, 197 aa)
